# Carbon fixation pathways in prokaryotes - Shewanella yunxiaonensis
KEGG pathway syk00720
Organism: Shewanella yunxiaonensis (Prokaryotes > Bacteria > other Gammaproteobacteria > Shewanella)
The steps and any description are KEGG's general ones. This genome's genes are matched to them by orthology.
Class: Metabolism > Energy metabolism

[Phosphate acetyltransferase-acetate kinase pathway, acetyl-CoA => acetate (module M00579, complete in this genome)]
(1) Acetyl-CoA <=> Acetyl phosphate. Acetyl-CoA + Orthophosphate <=> CoA + Acetyl phosphate (R00230, EC 2.3.1.8). Catalysed by phosphate acetyltransferase: pta (KDN34_07045).
(2) Acetyl phosphate <=> Acetate. ATP + Acetate <=> ADP + Acetyl phosphate (R00315, EC 2.7.2.1). Catalysed by acetate kinase: KDN34_07050.

[Reductive citrate cycle (Arnon-Buchanan cycle) (module M00173, partly present)]
(1) Acetyl-CoA => Pyruvate. Reaction R01196 or R10866. No gene is listed for this step.
(2) Pyruvate => Phosphoenolpyruvate. ATP + Pyruvate + H2O <=> AMP + Phosphoenolpyruvate + Orthophosphate (R00199, EC 2.7.9.2). Catalysed by pyruvate, water dikinase: ppsA (KDN34_08000).
(3) Phosphoenolpyruvate => Oxaloacetate. Orthophosphate + Oxaloacetate <=> H2O + Phosphoenolpyruvate + CO2 (R00345, EC 4.1.1.31). Catalysed by phosphoenolpyruvate carboxylase: ppc (KDN34_16085).
- Alternative to steps 2-3: Pyruvate => Oxaloacetate. ATP + Pyruvate + HCO3- <=> ADP + Orthophosphate + Oxaloacetate (R00344, EC 6.4.1.1). Catalysed by pyruvate carboxylase subunit A: KDN34_14690; pyruvate carboxylase subunit B: oadA (KDN34_14685).
(4) Oxaloacetate => (S)-Malate. (S)-Malate + NAD+ <=> Oxaloacetate + NADH + H+ (R00342, EC 1.1.1.37). Catalysed by malate dehydrogenase: mdh (KDN34_03730).
(5) (S)-Malate <=> Fumarate. (S)-Malate <=> Fumarate + H2O (R01082, EC 4.2.1.2). Catalysed by fumarate hydratase, class I: KDN34_08590, KDN34_13925; fumarate hydratase, class II: fumC (KDN34_01755).
(6) Fumarate <=> Succinate. Quinone + Succinate <=> Hydroquinone + Fumarate (R02164, EC 1.3.5.1). Catalysed by succinate dehydrogenase flavoprotein subunit: KDN34_01930; succinate dehydrogenase flavoprotein subunit: sdhA (KDN34_06455); succinate dehydrogenase iron-sulfur subunit: KDN34_06460; succinate dehydrogenase cytochrome b subunit: sdhC (KDN34_06445); succinate dehydrogenase membrane anchor subunit: sdhD (KDN34_06450); succinate dehydrogenase flavoprotein subunit: frdA (KDN34_13970); succinate dehydrogenase iron-sulfur subunit: KDN34_13965; succinate dehydrogenase subunit C: frdC (KDN34_13960); succinate dehydrogenase subunit D: frdD (KDN34_13955); succinate dehydrogenase iron-sulfur subunit: KDN34_01935; succinate dehydrogenase subunit C: KDN34_01925.
(7) Succinate => Succinyl-CoA. ATP + Succinate + CoA <=> ADP + Orthophosphate + Succinyl-CoA (R00405, EC 6.2.1.5). Catalysed by succinyl-CoA synthetase alpha subunit: sucD (KDN34_06480); succinyl-CoA synthetase beta subunit: sucC (KDN34_06475).
(8) Succinyl-CoA => 2-Oxoglutarate. Reaction R01197. No gene is listed for this step.
(9) 2-Oxoglutarate => Isocitrate. Isocitrate + NADP+ <=> 2-Oxoglutarate + CO2 + NADPH + H+ (R00267, EC 1.1.1.42). Catalysed by isocitrate dehydrogenase: KDN34_09850.
(10) Isocitrate => cis-Aconitate. Isocitrate <=> cis-Aconitate + H2O (R01900, EC 4.2.1.3). Catalysed by aconitate hydratase 2 / 2-methylisocitrate dehydratase: acnB (KDN34_01425); aconitate hydratase A / 2-methylisocitrate dehydratase: acnA (KDN34_15010).
(11) cis-Aconitate => Citrate. Citrate <=> cis-Aconitate + H2O (R01325, EC 4.2.1.3). Catalysed by aconitate hydratase 2 / 2-methylisocitrate dehydratase: acnB; aconitate hydratase A / 2-methylisocitrate dehydratase: acnA.
(12) Citrate => (3S)-Citryl-CoA. Reaction R01322. No gene is listed for this step.
(13) (3S)-Citryl-CoA => Oxaloacetate + Acetyl-CoA. Reaction R00354. No gene is listed for this step.

[Further reactions]
- Acetoacetyl-CoA => Acetyl-CoA. 2 Acetyl-CoA <=> CoA + Acetoacetyl-CoA (R00238, EC 2.3.1.9). Catalysed by acetyl-CoA C-acetyltransferase: KDN34_10760.
- CO2 => Formate. CO2 + Hydrogen <=> Formate (R12754, EC 1.17.98.5). Catalysed by formate dehydrogenase (hydrogenase) / hydrogen-dependent carbon dioxide reductase: fdhF (KDN34_04510), fdhF (KDN34_04585).
- Formate + Tetrahydrofolate => 10-Formyltetrahydrofolate. Tetrahydrofolate + Formate + ATP <=> ADP + Orthophosphate + 10-Formyltetrahydrofolate (R00943, EC 6.3.4.3). Catalysed by formate--tetrahydrofolate ligase: KDN34_02115.
- 10-Formyltetrahydrofolate => 5,10-Methenyltetrahydrofolate. 5,10-Methenyltetrahydrofolate + H2O <=> 10-Formyltetrahydrofolate + H+ (R01655, EC 3.5.4.9). Catalysed by methylenetetrahydrofolate dehydrogenase (NADP+) / methenyltetrahydrofolate cyclohydrolase: folD (KDN34_10610).
- 5,10-Methenyltetrahydrofolate => 5,10-Methylenetetrahydrofolate. 5,10-Methylenetetrahydrofolate + NADP+ <=> 5,10-Methenyltetrahydrofolate + NADPH (R01220, EC 1.5.1.5). Catalysed by methylenetetrahydrofolate dehydrogenase (NADP+) / methenyltetrahydrofolate cyclohydrolase: folD.
- 5,10-Methylenetetrahydrofolate => 5-Methyltetrahydrofolate. 5-Methyltetrahydrofolate + NAD+ <=> 5,10-Methylenetetrahydrofolate + NADH + H+ (R07168, EC 1.5.1.54). Catalysed by methylenetetrahydrofolate reductase (NADH): metF (KDN34_15120).
- Fumarate <=> Succinate. Succinate + 2 Ferricytochrome c <=> Fumarate + 2 Ferrocytochrome c (R13137, EC 1.3.2.4). Catalysed by fumarate reductase (cytochrome): KDN34_13800.
- Acetate => Acetyl-CoA. ATP + Acetate + CoA <=> AMP + Diphosphate + Acetyl-CoA (R00235, EC 6.2.1.1). Catalysed by acetyl-CoA synthetase: acs (KDN34_07955).

[Modules complete in this genome]
- Phosphate acetyltransferase-acetate kinase pathway, acetyl-CoA => acetate (M00579)
